A KEGG organism pathway
Organism: Corynebacterium bovis (Prokaryotes > Bacteria > Actinomycetota > Corynebacterium)
Derived from the reference map by orthology, which does not show that the pathway is active here.
Only part of this genome's gene assignments is listed here.

Genes
* wecA (CBOVI_03935): Decaprenyl-phosphate N-acetylglucosaminephosphotransferase [K02851; EC 2.7.8.33, 2.7.8.35]

Name of this pathway: O-Antigen repeat unit biosynthesis - Corynebacterium bovis
KEGG pathway cbov00542
Class: Metabolism > Glycan biosynthesis and metabolism
